Organism: Vaccinium macrocarpon
Source: MapMan bin assignment (PLAZA 5.0)

Genes assigned to this bin (1):
- vmacro07336

MapMan bin: Lipid metabolism > lipid A biosynthesis > 3-deoxy-D-manno-octulosonic acid (Kdo) transferase (KdtA)
Identifier: 5.6.6
Parent bin: Lipid metabolism > lipid A biosynthesis
